Organism: Oceaniradius stylonematis. Proteins placed by automatic annotation (unreviewed entries).

Sub-pathway: acetyl-CoA from acetate
Step 1 of 2: acetate kinase (EC 2.7.2.1). Genes: ackA (DEM25_016430, A0A3A8A7Q2)
  acetate + ATP = acetyl phosphate + ADP [RHEA:11352]

Pathway: acetyl-CoA biosynthesis (metabolic intermediate biosynthesis) in Oceaniradius stylonematis.
